Gut microbiome atlas model msp_1869: One carbon pool by folate
Organism: unclassified Holdemanella (metagenomic species pangenome msp_1869)
6 reactions.
The model file names no subsystems; reactions are grouped by the subsystem or pathway that their identifiers have in BiGG, VMH, KEGG or MetaCyc, so a group may be only a fragment of its pathway.

reaction | equation | compartment | EC | gene rule | PMID
rxn00907: 5,10-methylenetetrahydrofolate:NADP+ oxidoreductase | NADP + 5-10-Methylenetetrahydrofolate <-> NADPH + 5-10-Methenyltetrahydrofolate | cytosol | 1.5.1.5 | - | -
rxn01211: 5,10-Methenyltetrahydrofolate 5-hydrolase(decyclizing) | H2O + 5-10-Methenyltetrahydrofolate <-> H+ + 10-Formyltetrahydrofolate | cytosol | 3.5.4.9, 6.3.4.3 | - | -
rxn03005 | H2O + 5-10-Methenyltetrahydrofolate + GAR -> 2 H+ + Tetrahydrofolate + N-Formyl-GAR | cytosol | 2.1.2.2 | - | -
rxn00690: Formate:tetrahydrofolate ligase (ADP-forming) | ATP + Formate + Tetrahydrofolate -> ADP + Phosphate + 10-Formyltetrahydrofolate | cytosol | 3.5.4.9, 6.3.4.3 | - | -
rxn14120: 5,6,7,8-Tetrahydrofolate:NAD+ oxidoreductase | 2 NAD + Tetrahydrofolate <-> 2 NADH + 2 H+ + Folate | cytosol | 1.5.1.3 | - | -
rxn04954: 5-methyltetrahydrofolate:NAD+ oxidoreductase | NADH + H+ + 5-10-Methylenetetrahydrofolate -> NAD + 5-Methyltetrahydrofolate | cytosol | 1.5.1.20 | - | -